CMP-3-deoxy-D-manno-octulosonate biosynthesis in Pseudidiomarina homiensis

Class: Nucleotide-sugar biosynthesis. Proteins placed by automatic annotation (unreviewed entries).

Sub-pathway: CMP-3-deoxy-D-manno-octulosonate from 3-deoxy-D-manno-octulosonate and CTP
Step 1 of 1: 3-deoxy-manno-octulosonate cytidylyltransferase (EC 2.7.7.38). Genes: kdsB (CWI70_01235, A0A432Y3A9)
  3-deoxy-alpha-D-manno-oct-2-ulosonate + CTP = CMP-3-deoxy-beta-D-manno-octulosonate + diphosphate [RHEA:23448]
